Pathway: Oxidative phosphorylation - Streptomyces cyclosori cg36
KEGG pathway aliq00190
Organism: Streptomyces cyclosori cg36
Genes are placed on KEGG's reference pathway by orthology. The organism may not use every step.
Only part of this genome's gene assignments is listed here.
Class: Metabolism > Energy metabolism

## Reactions
* Ubiquinone + NADH + H+ => Ubiquinol + NAD+. Ubiquinone + NADH + H+ + 4 H+ <=> Ubiquinol + NAD+ + 4 H+ (R11945, EC 7.1.1.2). Catalysed by NADH-quinone oxidoreductase subunit F: nuoF (AB5J87_15200).

## Other genes on the map
* atpE (AB5J87_11420): F-type H+-transporting ATPase subunit c [K02110]
* atpA (AB5J87_11405): F-type H+/Na+-transporting ATPase subunit alpha [K02111; EC 7.1.2.2, 7.2.2.1]
* coxB (AB5J87_25360): cytochrome c oxidase subunit II [K02275; EC 7.1.1.9]
* AB5J87_25395: Rieske 2Fe-2S domain-containing protein [K03890; EC 7.1.1.8]
* ppk2 (AB5J87_34460): polyphosphate kinase [K22468; EC 2.7.4.34]

## Modules complete in this genome
* NADH:quinone oxidoreductase, prokaryotes (M00144)
* Cytochrome bc1 complex respiratory unit (M00151)
* Cytochrome c oxidase, prokaryotes (M00155)
* F-type ATPase, prokaryotes and chloroplasts (M00157)
